Protein translocation > nucleus > nucleocytoplasmic transport > nuclear pore complex (NPC) > central subcomplex > nucleoporin (NUP35)
Durio zibethinus, MapMan bin assignment (PLAZA 5.0)

Identifier: 23.5.1.1.6.5
Parent bin: Protein translocation > nucleus > nucleocytoplasmic transport > nuclear pore complex (NPC) > central subcomplex

Genes assigned to this bin (2):
- Duzib192G0168
- Duzib235G0210
